Purine metabolism in Catonella massiliensis
Subsystem of 2799636.3 (emmamglass/ProbioticsAndWomensHealth), a genome-scale metabolic model of Catonella massiliensis. It holds 69 reactions and 79 genes.
The model file names no subsystems; reactions are grouped by the subsystem or pathway that their identifiers have in BiGG, VMH, KEGG or MetaCyc, so a group may be only a fragment of its pathway.
Gene identifiers with a prefix, such as eel:EUBELI_00708, appear to be sequence matches in KEGG and can belong to other species.

1. ATP:carbamate phosphotransferase, EC 2.7.2.2
   2 H+ + ADP + Carbamoylphosphate → CO2 + ATP + NH3  (cytosol)
   Genes: eel:EUBELI_00708

2. 5'-Nucleotidase, EC 3.1.3.5
   AMP + H2O → Adenosine + Phosphate  (cytosol)
   Genes: gpa:GPA_27650 or lbw:C3V36_08875

3. N-Ribosyladenine Ribohydrolase, EC 3.2.2.1, 3.2.2.7
   H2O + Adenosine ⇌ Adenine + beta-D-Ribofuranose  (cytosol)
   Genes: pet:PEIBARAKI_5178 or csci:HDCHBGLK_01894

4. ADENPRIBOSYLTRAN-RXN, EC 2.4.2.7, 2.4.2.8
   PRPP + Adenine → PPi + AMP + H+  (cytosol)
   Genes: syf:Synpcc7942_2454 or cpy:Cphy_0547 or bhan:CGC63_02680

5. Purine Nucleoside Phosphorylase, EC 2.4.2.1
   Phosphate + Adenosine ⇌ Adenine + Ribose 1-phosphate  (cytosol)
   Genes: cpy:Cphy_0752

6. Deoxyadenosine:orthophosphate ribosyltransferase, EC 2.4.2.1
   Adenine + deoxyribose-1-phosphate → Phosphate + Deoxyadenosine  (cytosol)
   Genes: cpy:Cphy_0752

7. Inosine:Phosphate Alpha-D-Ribosyltransferase, EC 2.4.2.1, 2.4.2.15
   HYXN + Ribose 1-phosphate → Phosphate + Inosine  (cytosol)
   Genes: cpy:Cphy_0752

8. 5'-AMP nucleotidase, EC 3.1.3.5, 3.1.3.99
   IMP + H2O ⇌ Inosine + Phosphate  (cytosol)
   Genes: gpa:GPA_27650 or lbw:C3V36_08875

9. Inosinase, EC 3.2.2.1, 3.2.2.2
   H2O + Inosine ⇌ HYXN + beta-D-Ribofuranose  (cytosol)
   Genes: pet:PEIBARAKI_5178 or csci:HDCHBGLK_01894

10. Deoxyinosine:orthophosphate ribosyltransferase, EC 2.4.2.1, 2.4.2.4
   HYXN + deoxyribose-1-phosphate → Deoxyinosine + Phosphate  (cytosol)
   Genes: cpy:Cphy_0752

11. Hypoxanthine Phosphoribosyltransferase, EC 2.4.2.8
   PRPP + HYXN → PPi + H+ + IMP  (cytosol)
   Genes: bhan:CGC63_02680

12. ADENYLOSUCCINATE-SYNTHASE-RXN, EC 6.3.4.4
   GTP + L-Aspartate + IMP → Adenylosuccinate + Phosphate + GDP + 2 H+  (cytosol)
   Genes: csh:Closa_1581 or cbei:LF65_02391

13. 6-N-(1,2-dicarboxyethyl)AMP AMP-lyase, EC 4.3.2.2
   Adenylosuccinate ⇌ AMP + Fumarate  (cytosol)
   Genes: anr:Ana3638_01555

14. 6-N-(1,2-Dicarboxyethyl)Amp Amp-Lyase, EC 4.3.2.2
   SAICAR ⇌ Fumarate + AICAR  (cytosol)
   Genes: anr:Ana3638_01555

15. 10-Formyltetrahydrofolate:5'-phosphoribosyl-5-amino-4-, EC 2.1.2.3
   10-Formyltetrahydrofolate + AICAR ⇌ Tetrahydrofolate + FAICAR  (cytosol)
   Genes: bprm:CL3_11080

16. Phosphoribosylglycinamide Formyltransferase, EC 2.1.2.2
   10-Formyltetrahydrofolate + GAR ⇌ H+ + Tetrahydrofolate + N-Formyl-GAR  (cytosol)
   Genes: ere:EUBREC_1126

17. Phosphoribosylformylglycinamidine Synthase, EC 6.3.5.3
   N-Formyl-GAR + H2O + ATP + L-Glutamine → ADP + Phosphate + L-Glutamate + H+ + 5'-Phosphoribosylformylglycinamidine  (cytosol)
   Genes: anr:Ana3638_21305 or hco:LOKO_01542

18. Phosphoribosylformylglycinamidine Cyclo-Ligase, EC 6.3.3.1
   5'-Phosphoribosylformylglycinamidine + ATP ⇌ AIR + ADP + Phosphate + H+  (cytosol)
   Genes: rim:ROI_35960

19. IMP 1,2-hydrolase (decyclizing), EC 2.1.2.3, 3.5.4.10
   FAICAR → H2O + IMP  (cytosol)
   Genes: ere:EUBREC_1566 or bprm:CL3_11080

20. IMP dehydrogenase, EC 1.1.1.205
   H2O + NAD + IMP ⇌ NADH + H+ + XMP  (cytosol)
   Genes: rto:RTO_15710

21. Xanthosine 5'-Phosphate Phosphohydrolase, EC 3.1.3.5
   XMP + H2O → Xanthosine + Phosphate  (cytosol)
   Genes: gpa:GPA_27650 or lbw:C3V36_08875

22. RXN0-363, EC 3.2.2.1, 3.2.2.8
   H2O + Xanthosine ⇌ D-Ribose + XAN  (cytosol)
   Genes: pet:PEIBARAKI_5178 or csci:HDCHBGLK_01894

23. Xanthosine:Orthophosphate Ribosyltransferase, EC 2.4.2.-, 2.4.2.1
   XAN + Ribose 1-phosphate → Phosphate + Xanthosine  (cytosol)
   Genes: cpy:Cphy_0752

24. Xmp:Pyrophosphate Phosphoribosyltransferase, EC 2.4.2.22, 2.4.2.8
   PRPP + XAN → PPi + H+ + XMP  (cytosol)
   Genes: bhan:CGC63_02680

25. Gmp Synthetase, EC 6.3.4.1, 6.3.5.2
   ATP + NH3 + XMP → PPi + AMP + 3 H+ + GMP  (cytosol)
   Genes: euc:EC1_21030

26. 5'-AMP nucleotidase, EC 3.1.3.5
   GMP + H2O ⇌ Guanosine + Phosphate  (cytosol)
   Genes: gpa:GPA_27650 or lbw:C3V36_08875

27. Guanosine ribohydrolase, EC 3.2.2.1
   H2O + Guanosine ⇌ Guanine + beta-D-Ribofuranose  (cytosol)
   Genes: pet:PEIBARAKI_5178 or csci:HDCHBGLK_01894

28. Diphosphate 5-Phospho-Alpha-D-Ribosyltransferase, EC 2.4.2.22, 2.4.2.7, 2.4.2.8
   PRPP + Guanine → PPi + H+ + GMP  (cytosol)
   Genes: syf:Synpcc7942_2454 or cpy:Cphy_0547 or bhan:CGC63_02680

29. Guanylate Kinase, EC 2.7.4.8
   ATP + H+ + GMP ⇌ ADP + GDP  (cytosol)
   Genes: hsd:SD1D_2392 or rto:RTO_27520

30. Deoxyguanosine:orthophosphate ribosyltransferase, EC 2.4.2.1, 2.4.2.4
   Guanine + deoxyribose-1-phosphate → Phosphate + Deoxyguanosine  (cytosol)
   Genes: cpy:Cphy_0752

31. dGTP triphosphohydrolase, EC 3.1.5.1
   H2O + dGTP ⇌ Triphosphate + Deoxyguanosine + H+  (cytosol)
   Genes: eel:EUBELI_00675

32. Purine Nucleoside Phosphorylase, EC 2.4.2.1, 2.4.2.15
   Guanine + Ribose 1-phosphate → Phosphate + Guanosine  (cytosol)
   Genes: cpy:Cphy_0752

33. GMP synthase, EC 6.3.5.2
   H2O + ATP + L-Glutamine + XMP → PPi + AMP + L-Glutamate + 3 H+ + GMP  (cytosol)
   Genes: euc:EC1_21030

34. 2'-Deoxyadenosine 5'-monophosphate phosphohydrolase, EC 3.1.3.5
   dAMP + H2O → Deoxyadenosine + Phosphate  (cytosol)
   Genes: gpa:GPA_27650 or anr:Ana3638_07525 or lbw:C3V36_08875

35. Gtp Diphosphokinase, EC 2.7.6.5
   ATP + GTP ⇌ Guanosine 5'-triphosphate,3'-diphosphate + AMP + 2 H+  (cytosol)
   Genes: cbut:ATN24_00330 or cpy:Cphy_0548 or acel:acsn021_27700

36. Guanosine-5'-Triphosphate,3'-Diphosphate Pyrophosphatase, EC 3.6.1.11, 3.6.1.40
   H2O + Guanosine 5'-triphosphate,3'-diphosphate → Guanosine 3',5'-bis(diphosphate) + Phosphate + H+  (cytosol)
   Genes: top:TOPB45_0837

37. Guanosine-3',5'-bis(diphosphate) 3'-pyrophosphohydrolase, EC 3.1.7.2
   H2O + Guanosine 3',5'-bis(diphosphate) → PPi + GDP  (cytosol)
   Genes: tea:KUI_1168 or cpy:Cphy_0548

38. Adenylate Cyclase, Nucleus, EC 4.6.1.1
   ATP → cAMP + PPi + H+  (cytosol)
   Genes: msl:Msil_1887 or dti:Desti_4328 or cja:CJA_3519 or sulr:B649_05835 or oni:Osc7112_0678 or ter:Tery_3412 or lua:D4A81_11835 or arp:NIES39_E02730 or dwd:DSCW_13720 or bof:FQV39_14950 or len:LEP3755_10520 or lfs:HFV01_30595 or pser:ABRG53_f005 or lfs:HFV01_24045 or rhl:LPU83_pLPU83d0820 or aba:Acid345_2395 or cap:CLDAP_05270 or puv:PUV_17270 or rhz:RHPLAN_22740 or obg:Verru16b_02434

39. Adenosine 3',5'-Phosphate 5'-Nucleotidohydrolase, Nucleus, EC 3.1.4.17, 3.1.4.53
   H2O + cAMP → AMP + H+  (cytosol)
   Genes: lua:D4A81_07390 or ccoh:SAMEA4530647_0482

40. Guanylate Cyclase, Nucleus, EC 4.6.1.1, 4.6.1.2
   GTP → cGMP + PPi + H+  (cytosol)
   Genes: msl:Msil_1887 or dti:Desti_4328 or cja:CJA_3519 or sulr:B649_05835 or oni:Osc7112_0678 or ter:Tery_3412 or lua:D4A81_11835 or arp:NIES39_E02730 or dwd:DSCW_13720 or bof:FQV39_14950 or len:LEP3755_10520 or lfs:HFV01_30595 or pser:ABRG53_f005 or lfs:HFV01_24045 or rhl:LPU83_pLPU83d0820 or aba:Acid345_2395 or cap:CLDAP_05270 or puv:PUV_17270 or rhz:RHPLAN_22740 or obg:Verru16b_02434

41. 3.6.4.9-RXN, EC 3.6.1.15, 3.6.1.3, 3.6.1.5
   H2O + ATP → ADP + Phosphate + H+  (cytosol)
   Genes: dvl:Dvul_0060 or cfm:BJL90_02685 or saf:SULAZ_1426 or dpm:FNV33_08430 or gms:SOIL9_02260 or arf:AR1Y2_1817

42. 2'-Deoxyguanosine 5'-diphosphate:oxidized-thioredoxin, EC 1.17.4.1
   GDP + trdrd ⇌ dGDP + H2O + trdox  (cytosol)
   Genes: cno:NT01CX_2366 or erb:A4V01_17815 or vrm:44547418_01704

43. dATP:pyruvate O2-phosphotransferase, EC 2.7.1.40
   Phosphoenolpyruvate + H+ + dGDP ⇌ Pyruvate + dGTP  (cytosol)
   Genes: era:ERE_13640

44. GTP:pyruvate 2-O-phosphotransferase, EC 2.7.1.40
   GDP + Phosphoenolpyruvate + H+ ⇌ Pyruvate + GTP  (cytosol)
   Genes: era:ERE_13640

45. dATP:pyruvate 2-O-phosphotransferase, EC 2.7.1.40
   Phosphoenolpyruvate + H+ + dADP ⇌ Pyruvate + dATP  (cytosol)
   Genes: era:ERE_13640

46. 2'-Deoxyguanosine 5'-triphosphate diphosphohydrolase, EC 3.6.1.-, 3.6.1.19
   H2O + dGTP → PPi + 2 H+ + dGMP  (cytosol)
   Genes: blau:DQQ01_13805

47. 2'-Deoxyguanosine 5'-monophosphate phosphohydrolase, EC 3.1.3.5
   dGMP + H2O → Deoxyguanosine + Phosphate  (cytosol)
   Genes: gpa:GPA_27650 or anr:Ana3638_07525 or lbw:C3V36_08875

48. Dgmp Phosphotransferase, EC 2.7.4.12, 2.7.4.8
   ATP + H+ + dGMP ⇌ ADP + dGDP  (cytosol)
   Genes: hsd:SD1D_2392 or rto:RTO_27520

49. 2'-Deoxyadenosine 5'-diphosphate:oxidized-thioredoxin, EC 1.17.4.1
   ADP + trdrd ⇌ dADP + H2O + trdox  (cytosol)
   Genes: cno:NT01CX_2366 or erb:A4V01_17815 or vrm:44547418_01704

50. Atp:Damp Phosphotransferase, EC 2.7.4.11, 2.7.4.3
   ATP + H+ + dAMP ⇌ ADP + dADP  (cytosol)
   Genes: coo:CCU_10390

51. Sulfate Adenylyltransferase, EC 2.7.7.4
   APS + PPi → ATP + Sulfate  (cytosol)
   Genes: gtl:EP073_05225 or ncb:C0V82_24725 or mes:Meso_0834 or ttm:Tthe_1587 or ksc:CD178_02331 or ctyk:CTK_C12920 or cpas:Clopa_4340 or mag:amb2212 or xau:Xaut_1400

52. Adenylylsulfate Kinase, EC 2.7.1.25
   ATP + APS ⇌ 3-phosphoadenylylsulfate + ADP + H+  (cytosol)
   Genes: gtl:EP073_05225 or ncb:C0V82_24725 or mes:Meso_0834 or ksc:CD178_02331 or ctyk:CTK_C12920 or cpas:Clopa_4340 or mag:amb2212 or xau:Xaut_1400

53. APS:ATP adenylyltransferase, EC 2.7.7.53
   ATP + APS → AppppA + Sulfate + H+  (cytosol)
   Genes: mmal:CKJ54_13250 or fgg:FSB75_12625

54. ADP:ATP adenylyltransferase, EC 2.7.7.53
   ATP + ADP → Phosphate + H+ + AppppA  (cytosol)
   Genes: mmal:CKJ54_13250 or fgg:FSB75_12625

55. Phosphoribosylaminoimidazole-Succinocarboxamide Synthetase, EC 6.3.2.6
   5'-Phosphoribosyl-4-carboxy-5-aminoimidazole + ATP + L-Aspartate → SAICAR + ADP + Phosphate + 2 H+  (cytosol)
   Genes: eel:EUBELI_00451

56. 1-(5'-Phosphoribosyl)-5-Amino-4-Imidazolecarboxamide:Pyrophosphate Phosphoribosyltransferase, EC 2.4.2.7
   5-Amino-4-imidazolecarboxyamide + PRPP → AICAR + PPi + H+  (cytosol)
   Genes: syf:Synpcc7942_2454 or cpy:Cphy_0547

57. Glutamine Ribosylpyrophosphate 5-Phosphate Amidotransferase, EC 2.4.2.14
   H2O + L-Glutamine + PRPP → PPi + L-Glutamate + H+ + 5-Phosphoribosylamine  (cytosol)
   Genes: cls:CXIVA_00360

58. Phosphoribosylglycinamide Synthetase, EC 6.3.4.13
   5-Phosphoribosylamine + ATP + Glycine → GAR + ADP + Phosphate + H+  (cytosol)
   Genes: coo:CCU_28970

59. 2'-Deoxyinosine-5'-triphosphate pyrophosphohydrolase, EC 3.6.1.-, 3.6.1.19
   dITP + H2O → dIMP + PPi + 2 H+  (cytosol)
   Genes: blau:DQQ01_13805

60. XTP pyrophosphohydrolase, EC 3.6.1.-, 3.6.1.19, 3.6.1.66
   XTP + H2O → PPi + 2 H+ + XMP  (cytosol)
   Genes: blau:DQQ01_13805

61. GTP diphosphohydrolase (diphosphate-forming), EC 3.6.1.19, 3.6.1.8
   H2O + GTP → PPi + 2 H+ + GMP  (cytosol)
   Genes: blau:DQQ01_13805

62. Inosine 5'-triphosphate pyrophosphohydrolase, EC 3.6.1.-, 3.6.1.19, 3.6.1.8
   H2O + ITP → PPi + 2 H+ + IMP  (cytosol)
   Genes: blau:DQQ01_13805

63. 5-carboxyamino-1-(5-phospho-D-ribosyl)imidazole carboxymutase, EC 5.4.99.18
   5'-Phosphoribosyl-4-carboxy-5-aminoimidazole → 5-phosphoribosyl-5-carboxyaminoimidazole + H+  (cytosol)
   Genes: acel:acsn021_10200

64. 2',3'-Cyclic GMP 3'-nucleotidohydrolase, EC 3.1.4.16
   2',3'-Cyclic GMP + H2O ⇌ Gp + H+  (cytosol)
   Genes: lbw:C3V36_08875

65. 3'-nucleotidase (GMP), EC 3.1.3.6
   H2O + Gp → Phosphate + Guanosine  (cytosol)
   Genes: lbw:C3V36_08875

66. 2',3'-Cyclic AMP 3'-nucleotidohydrolase, EC 3.1.4.16
   2',3'-Cyclic AMP + H2O ⇌ 3'-AMP + H+  (cytosol)
   Genes: lbw:C3V36_08875

67. 3'-Adenosine monophosphate phosphohydrolase, EC 3.1.3.6
   H2O + 3'-AMP → Phosphate + Adenosine  (cytosol)
   Genes: lbw:C3V36_08875

68. Adenylokinase, EC 2.7.4.3
   ATP + AMP + H+ ⇌ 2 ADP  (cytosol)
   Genes: coo:CCU_10390

69. Adp-Ribose Pyrophosphatase, EC 3.6.1.-, 3.6.1.13, 3.6.1.21
   ADPribose + H2O → AMP + 2 H+ + ribose-5-phosphate  (cytosol)
   Genes: blab:EYS05_08715

Genes: eel:EUBELI_00708, rim:ROI_35960, gpa:GPA_27650, lbw:C3V36_08875, anr:Ana3638_07525, cbut:ATN24_00330, cpy:Cphy_0548, acel:acsn021_27700, msl:Msil_1887, dti:Desti_4328, cja:CJA_3519, sulr:B649_05835, oni:Osc7112_0678, ter:Tery_3412, lua:D4A81_11835, arp:NIES39_E02730, dwd:DSCW_13720, bof:FQV39_14950, len:LEP3755_10520, lfs:HFV01_30595, pser:ABRG53_f005, lfs:HFV01_24045, rhl:LPU83_pLPU83d0820, aba:Acid345_2395, cap:CLDAP_05270, puv:PUV_17270, rhz:RHPLAN_22740, obg:Verru16b_02434, dvl:Dvul_0060, cfm:BJL90_02685, saf:SULAZ_1426, dpm:FNV33_08430, gms:SOIL9_02260, arf:AR1Y2_1817, coo:CCU_28970, pet:PEIBARAKI_5178, csci:HDCHBGLK_01894, cno:NT01CX_2366, erb:A4V01_17815, vrm:44547418_01704, anr:Ana3638_21305, hco:LOKO_01542, gtl:EP073_05225, ncb:C0V82_24725, mes:Meso_0834, ttm:Tthe_1587, ksc:CD178_02331, ctyk:CTK_C12920, cpas:Clopa_4340, mag:amb2212, xau:Xaut_1400, mmal:CKJ54_13250, fgg:FSB75_12625, eel:EUBELI_00451, syf:Synpcc7942_2454, cpy:Cphy_0547, bhan:CGC63_02680, lua:D4A81_07390, ccoh:SAMEA4530647_0482, eel:EUBELI_00675, cls:CXIVA_00360, ere:EUBREC_1566, bprm:CL3_11080, top:TOPB45_0837, tea:KUI_1168, era:ERE_13640, csh:Closa_1581, cbei:LF65_02391, blau:DQQ01_13805, hsd:SD1D_2392, rto:RTO_27520, acel:acsn021_10200, ere:EUBREC_1126, anr:Ana3638_01555, euc:EC1_21030, cpy:Cphy_0752, rto:RTO_15710, coo:CCU_10390, blab:EYS05_08715